Glutathione biosynthesis in Amazona aestiva

Class: Sulfur metabolism. Proteins placed by automatic annotation (unreviewed entries).

Sub-pathway: glutathione from L-cysteine and L-glutamate
Step 1 of 2: glutamate--cysteine ligase (EC 6.3.2.2). Genes: AAES_11443 (A0A0Q3U2M5)
  L-cysteine + L-glutamate + ATP = gamma-L-glutamyl-L-cysteine + ADP + phosphate + H(+) [RHEA:13285]
Step 2 of 2: glutathione synthase (EC 6.3.2.3). Genes: AAES_57966 (A0A0Q3U598)
  gamma-L-glutamyl-L-cysteine + glycine + ATP = glutathione + ADP + phosphate + H(+) [RHEA:13557]

Not placed at a step:
Other members. Genes: AAES_153575 (A0A0Q3LWF8)
